# ATP-dependent chromatin remodeling - Crotalus tigris (Tiger rattlesnake)
KEGG pathway ctig03082
Organism: Crotalus tigris (Tiger rattlesnake) (Eukaryotes > Animals > Reptiles > Squamata)
The steps and any description are KEGG's general ones. This genome's genes are matched to them by orthology.
Class: Genetic Information Processing > Chromosome

[Genes]
* SMARCA5 (120306202): SWI/SNF-related matrix-associated actin-dependent regulator of chromatin subfamily A member 5 [K11654; EC 5.6.2.-]
* BAZ1A (120311826): bromodomain adjacent to zinc finger domain protein 1A isoform X1 [K11655]
* BAZ1B (120309212): tyrosine-protein kinase BAZ1B [K11658]
* BAZ2A (120305458): bromodomain adjacent to zinc finger domain protein 2A isoform X1 [K15224]
* BAZ2B (120301315): bromodomain adjacent to zinc finger domain protein 2B isoform X1 [K26167]
* CHRAC1 (120304229): chromatin accessibility complex protein 1 [K11656]
* POLE3 (120308623): DNA polymerase epsilon subunit 3 [K02326; EC 2.7.7.7]
* RSF1 (120320161): remodeling and spacing factor 1 isoform X1 [K11657]
* SMARCA1 (120310386): probable global transcription activator SNF2L1 [K11727; EC 5.6.2.-]
* BPTF (120300600): nucleosome-remodeling factor subunit BPTF isoform X1 [K11728]
* RBBP4 (120301365): histone-binding protein RBBP4 isoform X1 [K10752]
* BACC1 (120299714): chromatin complexes subunit BAP18 isoform X1 [K23406]
* 120316783: cat eye syndrome critical region protein 2 [K25830]
* CHD3 (120305728): LOW QUALITY PROTEIN: chromodomain-helicase-DNA-binding protein 3 [K11642; EC 5.6.2.-]
* CHD4 (120306086): chromodomain-helicase-DNA-binding protein 4 isoform X1 [K11643; EC 5.6.2.-]
* HDAC2 (120305212): histone deacetylase 2 [K06067; EC 3.5.1.98]
* HDAC1 (120301798): histone deacetylase 1 [K06067; EC 3.5.1.98]
* MBD2 (120298345): methyl-CpG-binding domain protein 2 [K11590]
* MBD3 (120301356): methyl-CpG-binding domain protein 3 isoform X1 [K11591]
* MTA2 (120316944): metastasis-associated protein MTA2 isoform X1 [K11660]
* MTA3 (120301926): metastasis-associated protein MTA3 [K11660]
* GATAD2B (120317029): transcriptional repressor p66-beta isoform X1 [K23194]
* GATAD2A (120303464): transcriptional repressor p66-alpha isoform X1 [K23194]
* PHF6 (120313180): PHD finger protein 6 isoform X1 [K23310]
* CDK2AP1 (120316758): cyclin-dependent kinase 2-associated protein 1 isoform X1 [K26454]
* CDK2AP2 (120308301): cyclin-dependent kinase 2-associated protein 2 isoform X1 [K26455]
* SMARCA2 (120317694): probable global transcription activator SNF2L2 isoform X1 [K11647; EC 5.6.2.-]
* SMARCA4 (120305438): transcription activator BRG1 isoform X1 [K11647; EC 5.6.2.-]
* SMARCB1 (120314626): SWI/SNF-related matrix-associated actin-dependent regulator of chromatin subfamily B member 1 isoform X1 [K11648]
* SMARCC2 (120300565): SWI/SNF complex subunit SMARCC2 isoform X1 [K11649]
* SMARCC1 (120320117): SWI/SNF complex subunit SMARCC1 [K11649]
* SMARCD3 (120298522): SWI/SNF-related matrix-associated actin-dependent regulator of chromatin subfamily D member 3 isoform X1 [K11650]
* SMARCD2 (120316061): SWI/SNF-related matrix-associated actin-dependent regulator of chromatin subfamily D member 2 [K11650]
* SMARCD1 (120316548): SWI/SNF-related matrix-associated actin-dependent regulator of chromatin subfamily D member 1 isoform X1 [K11650]
* SMARCE1 (120312799): SWI/SNF-related matrix-associated actin-dependent regulator of chromatin subfamily E member 1 [K11651]
* 120305545: actin, clone 302-like [K05692]
* ACTG1 (120309394): actin, cytoplasmic 2 [K05692]
* ACTB (120315823): actin, cytoplasmic 1 [K05692]
* ACTL6A (120313493): actin-like protein 6A isoform X1 [K11340]
* ACTL6B (120299726): actin-like protein 6B [K11652]
* BCL7C (120302326): B-cell CLL/lymphoma 7 protein family member C [K25605]
* BCL7B (120309217): B-cell CLL/lymphoma 7 protein family member B [K25605]
* BCL7A (120316747): B-cell CLL/lymphoma 7 protein family member A [K25605]
* SS18 (120301383): protein SSXT isoform X1 [K15623]
* SS18L1 (120309350): calcium-responsive transactivator isoform X1 [K15623]
* ARID1B (120314804): AT-rich interactive domain-containing protein 1B isoform X1 [K11653]
* ARID1A (120304082): AT-rich interactive domain-containing protein 1A [K11653]
* DPF3 (120303874): zinc finger protein DPF3 isoform X1 [K22198]
* DPF1 (120316377): zinc finger protein neuro-d4 isoform X1 [K22198]
* DPF2 (120318559): zinc finger protein ubi-d4 isoform X1 [K13196]
* ARID2 (120313407): AT-rich interactive domain-containing protein 2 isoform X1 [K11765]
* PBRM1 (120312759): protein polybromo-1 isoform X1 [K11757]
* BRD7 (120312118): bromodomain-containing protein 7 [K11723]
* PHF10 (120310488): PHD finger protein 10 isoform X1 [K22197]
* BRD9 (120310062): bromodomain-containing protein 9 isoform X1 [K22184]
* BICRA (120319852): BRD4-interacting chromatin-remodeling complex-associated protein isoform X1 [K25612]
* BICRAL (120309949): BRD4-interacting chromatin-remodeling complex-associated protein-like isoform X1 [K25613]
* INO80 (120299258): LOW QUALITY PROTEIN: chromatin-remodeling ATPase INO80 [K11665; EC 5.6.2.-]
* INO80B (120303934): INO80 complex subunit B [K11666]
* INO80C (120303099): INO80 complex subunit C [K11667]
* INO80D (120312306): INO80 complex subunit D [K11668]
* INO80E (120302240): INO80 complex subunit E isoform X1 [K11669]
* TFPT (120304465): TCF3 fusion partner isoform X1 [K11670]
* NFRKB (120304215): nuclear factor related to kappa-B-binding protein isoform X1 [K11671]
* MCRS1 (120306219): microspherule protein 1 [K11674]
* UCHL5 (120316576): ubiquitin carboxyl-terminal hydrolase isozyme L5 isoform X1 [K05610; EC 3.4.19.12]
* RUVBL1 (120314363): ruvB-like 1 [K04499; EC 5.6.2.4]
* RUVBL2 (120315587): ruvB-like 2 [K11338; EC 5.6.2.3]
* ACTR5 (120299175): actin-related protein 5 [K11672]
* ACTR8 (120315889): actin-related protein 8 [K11673]
* YY1 (120306438): transcriptional repressor protein YY1 isoform X1 [K09201]
* SRCAP (120302320): helicase SRCAP isoform X1 [K11661; EC 5.6.2.-]
* DMAP1 (120298958): DNA methyltransferase 1-associated protein 1 [K11324]
* YEATS4 (120308443): YEATS domain-containing protein 4 [K11341]
* VPS72 (120317220): vacuolar protein sorting-associated protein 72 homolog [K11664]
* 120317482: histone H2A type 2-C-like [K11251]
* 120305757: histone H2A-IV-like [K11251]
* 120305758: histone H2A type 1-H [K11251]
* 120312197: histone H2A type 2-C [K11251]
* 120312198: histone H2A type 2-B [K11251]
* 120312199: histone H2A type 2-C-like [K11251]
* 120301062: histone H2A type 2-C-like [K11251]
* 120301082: histone H2A type 2-C-like [K11251]
* 120313669: histone H2A, sperm-like [K11251]
* 120314435: histone H2A-beta, sperm-like [K11251]
* 120301968: histone H2A-beta, sperm [K11251]
* 120308936: histone H2A type 2-B-like [K11251]
* 120315931: histone H2A-like [K11251]
* 120315932: histone H2A-like [K11251]
* 120316091: histone H2A.Z [K11251]
* 120297643: core histone macro-H2A.2 [K11251]
* 120304378: core histone macro-H2A.1 isoform X1 [K11251]
* 120318809: histone H2A.V [K11251]
* ACTR6 (120312830): actin-related protein 6 isoform X1 [K11662]
* ZNHIT1 (120301058): zinc finger HIT domain-containing protein 1 isoform X1 [K11663]
* EP400 (120303115): E1A-binding protein p400 isoform X1 [K11320; EC 5.6.2.-]
* TRRAP (120315678): transformation/transcription domain-associated protein isoform X1 [K08874]
* MORF4L1 (120316445): mortality factor 4-like protein 1 isoform X1 [K11339]
* MRGBP (120314764): MRG/MORF4L-binding protein isoform X1 [K11343]
* BRD8 (120304020): bromodomain-containing protein 8 isoform X1 [K11321]
* 120304021: bromodomain-containing protein 8-like [K11321]
* ING3 (120308225): inhibitor of growth protein 3 isoform X1 [K11319]
* EPC2 (120301142): enhancer of polycomb homolog 2 isoform X1 [K11322]
* EPC1 (120308269): enhancer of polycomb homolog 1 isoform X1 [K11322]
* MEAF6 (120301611): chromatin modification-related protein MEAF6 isoform X1 [K11344]
* KAT5 (120318477): histone acetyltransferase KAT5 isoform X1 [K11304; EC 2.3.1.48]
